A KEGG organism pathway
Organism: Saccharothrix sp. 6-C (Prokaryotes > Bacteria > Actinomycetota > Saccharothrix)
Derived from the reference map by orthology, which does not show that the pathway is active here.
Only part of this genome's gene assignments is listed here.

Reactions
  Palmitoyl-CoA => Hexadecanoic acid. Palmitoyl-CoA + H2O <=> CoA + Hexadecanoic acid (R01274, EC 3.1.2.20). Catalysed by acyl-CoA thioesterase II: tesB (IOD16_28145).

The pathway described above: Biosynthesis of unsaturated fatty acids - Saccharothrix sp. 6-C
KEGG pathway sacx01040
Class: Metabolism > Lipid metabolism
